Lipoprotein biosynthesis (signal peptide cleavage) in Lutibacter oricola

Class: Protein modification. Proteins placed by automatic annotation (unreviewed entries).

Other members. Genes: lspA (SAMN05444411_101338, A0A1H2RWY2)
